Organism: Nakamurella multipartita DSM 44233. Proteins placed by automatic annotation (unreviewed entries).

Sub-pathway: 2-amino-4-hydroxy-6-hydroxymethyl-7,8-dihydropteridine diphosphate from 7,8-dihydroneopterin triphosphate
Step 3 of 4: dihydroneopterin aldolase (EC 4.1.2.25). Genes: Namu_0851 (C8XA97)
  7,8-dihydroneopterin = 6-hydroxymethyl-7,8-dihydropterin + glycolaldehyde [RHEA:10540]
Step 4 of 4: 2-amino-4-hydroxy-6-hydroxymethyldihydropteridine diphosphokinase (EC 2.7.6.3). Genes: Namu_0852 (C8XA98)
  6-hydroxymethyl-7,8-dihydropterin + ATP = (7,8-dihydropterin-6-yl)methyl diphosphate + AMP + H(+) [RHEA:11412]

Sub-pathway: 7,8-dihydrofolate from 2-amino-4-hydroxy-6-hydroxymethyl-7,8-dihydropteridine diphosphate and 4-aminobenzoate
Step 1 of 2: dihydropteroate synthase (EC 2.5.1.15). Genes: Namu_0850 (C8XA96)
  (7,8-dihydropterin-6-yl)methyl diphosphate + 4-aminobenzoate = 7,8-dihydropteroate + diphosphate [RHEA:19949]

Not placed at a step:
Other members. Genes: Namu_2145 (C8XJ58)

Pathway: tetrahydrofolate biosynthesis (cofactor biosynthesis) in Nakamurella multipartita DSM 44233.
